Lipopolysaccharide biosynthesis - Kangiella koreensis
KEGG pathway kko00540
Organism: Kangiella koreensis (Prokaryotes > Bacteria > other Gammaproteobacteria > Kangiella)
Projected from a reference pathway through KEGG orthologs, so not all of it need apply to this organism.
Class: Metabolism > Glycan biosynthesis and metabolism

[KDO2-lipid A biosynthesis, Raetz pathway, LpxL-LpxM type (module M00060, partly present)]
1) UDP-N-acetyl-alpha-D-glucosamine => UDP-3-O-(3-hydroxytetradecanoyl)-N-acetylglucosamine. (3R)-3-Hydroxytetradecanoyl-[acyl-carrier protein] + UDP-N-acetyl-alpha-D-glucosamine <=> Acyl-carrier protein + UDP-3-O-(3-hydroxytetradecanoyl)-N-acetylglucosamine (R04567, EC 2.3.1.129). Catalysed by UDP-N-acetylglucosamine acyltransferase: Kkor_1900.
2) UDP-3-O-(3-hydroxytetradecanoyl)-N-acetylglucosamine => UDP-3-O-(3-hydroxytetradecanoyl)-D-glucosamine. UDP-3-O-(3-hydroxytetradecanoyl)-N-acetylglucosamine + H2O <=> UDP-3-O-(3-hydroxytetradecanoyl)-D-glucosamine + Acetate (R04587, EC 3.5.1.108). Catalysed by UDP-3-O-[3-hydroxymyristoyl] N-acetylglucosamine deacetylase: Kkor_0695.
3) UDP-3-O-(3-hydroxytetradecanoyl)-D-glucosamine => UDP-2,3-bis(3-hydroxytetradecanoyl)glucosamine. UDP-3-O-(3-hydroxytetradecanoyl)-D-glucosamine + (3R)-3-Hydroxytetradecanoyl-[acyl-carrier protein] <=> UDP-2,3-bis(3-hydroxytetradecanoyl)glucosamine + Acyl-carrier protein (R04550, EC 2.3.1.191). Catalysed by UDP-3-O-[3-hydroxymyristoyl] glucosamine N-acyltransferase: Kkor_1902.
4) UDP-2,3-bis(3-hydroxytetradecanoyl)glucosamine => Lipid X. UDP-2,3-bis(3-hydroxytetradecanoyl)glucosamine + H2O <=> UMP + Lipid X (R04549, EC 3.6.1.54). Catalysed by UDP-2,3-diacylglucosamine hydrolase: Kkor_1967.
5) UDP-2,3-bis(3-hydroxytetradecanoyl)glucosamine + Lipid X => Lipid A disaccharide. UDP-2,3-bis(3-hydroxytetradecanoyl)glucosamine + Lipid X <=> UDP + Lipid A disaccharide (R04606, EC 2.4.1.182). Catalysed by lipid-A-disaccharide synthase: Kkor_1899.
6) Lipid A disaccharide => 2,3,2'3'-Tetrakis(3-hydroxytetradecanoyl)-D-glucosaminyl-1,6-beta-D-glucosamine 1,4'-bisphosphate. ATP + Lipid A disaccharide <=> ADP + 2,3,2'3'-Tetrakis(3-hydroxytetradecanoyl)-D-glucosaminyl-1,6-beta-D-glucosamine 1,4'-bisphosphate (R04657, EC 2.7.1.130). Catalysed by tetraacyldisaccharide 4'-kinase: Kkor_1374.
7) 2,3,2'3'-Tetrakis(3-hydroxytetradecanoyl)-D-glucosaminyl-1,6-beta-D-glucosamine 1,4'-bisphosphate => 3-Deoxy-D-manno-octulosonyl-lipid IV(A). 2,3,2'3'-Tetrakis(3-hydroxytetradecanoyl)-D-glucosaminyl-1,6-beta-D-glucosamine 1,4'-bisphosphate + CMP-3-deoxy-D-manno-octulosonate <=> 3-Deoxy-D-manno-octulosonyl-lipid IV(A) + CMP (R04658, EC 2.4.99.12). Catalysed by 3-deoxy-D-manno-octulosonic-acid transferase: Kkor_2014.
8) 3-Deoxy-D-manno-octulosonyl-lipid IV(A) => KDO2-lipid IVA. 3-Deoxy-D-manno-octulosonyl-lipid IV(A) + CMP-3-deoxy-D-manno-octulosonate <=> KDO2-lipid IVA + CMP (R05074, EC 2.4.99.13). Catalysed by 3-deoxy-D-manno-octulosonic-acid transferase: Kkor_2014.
9) KDO2-lipid IVA => Lauroyl-KDO2-lipid IV(A). Dodecanoyl-[acyl-carrier protein] + KDO2-lipid IVA <=> Lauroyl-KDO2-lipid IV(A) + Acyl-carrier protein (R05146, EC 2.3.1.241). Catalysed by Kdo2-lipid IVA lauroyltransferase/acyltransferase: Kkor_2329, Kkor_2623.
10) Lauroyl-KDO2-lipid IV(A) => KDO2-lipid A. Reaction R05075. No gene is listed for this step.

[Further reactions]
- 4'-Dephosphorylated 1-PEtN-KDO-lipid A => H. pylori KDO-lipid A. 4'-Dephosphorylated 1-PEtN-KDO-lipid A + H2O <=> H. pylori KDO-lipid A + (R)-3-(Tetradecanoyloxy)hexadecanoic acid (R12204, EC 3.1.1.-). Catalysed by lipid A 3-O-deacylase: Kkor_0493.
- 3-Deoxy-D-manno-octulosonyl-lipid IV(A) => 4-O-Phospho-alpha-Kdo-(2->6)-lipid IVA. 3-Deoxy-D-manno-octulosonyl-lipid IV(A) + ATP <=> 4-O-Phospho-alpha-Kdo-(2->6)-lipid IVA + ADP (R09767, EC 2.7.1.166). Catalysed by 3-deoxy-D-manno-octulosonic acid kinase: Kkor_2338.
- KDO2-lipid A => 3'-O-Deacylated KDO2-lipid A. KDO2-lipid A + H2O <=> 3'-O-Deacylated KDO2-lipid A + (R)-3-(Tetradecanoyloxy)tetradecanoic acid (R12196, EC 3.1.1.-). Catalysed by lipid A 3-O-deacylase: Kkor_0493.
- Octadecanoyl-[acyl-carrier protein] + H. pylori KDO2-lipid IVA <=> Stearoyl-KDO2-lipid IVA + Acyl-carrier protein (R12193, EC 2.3.1.-). Catalysed by Kdo2-lipid IVA lauroyltransferase/acyltransferase: Kkor_2329, Kkor_2623.
- 3-Deoxy-D-manno-octulosonyl-lipid IV(A) + CMP-3-deoxy-D-manno-octulosonate <=> Di[3-deoxy-D-manno-octulosonyl]-lipid IV(A) + CMP (R06285, EC 2.4.99.13). Catalysed by 3-deoxy-D-manno-octulosonic-acid transferase: Kkor_2014.
